Ion influx/efflux at host-pathogen interface

Organism: Caenorhabditis elegans
Source: Reactome R-CEL-6803544

Inferred computationally, by protein orthology, from the curated human pathway; names of forms and residue numbers follow that pathway's proteins.

PMID: 22138493, 192123, 26055725, 25211180, 2468370

Parent pathway: Antimicrobial peptides

Steps:

(1) NRAMP1 transports divalent metal ions across phagosomal membranes of macrophages
H+ [phagocytic vesicle lumen] + Divalent metals transported by NRAMP1 [cytosol] → H+ [cytosol] + Divalent metals transported by NRAMP1 [phagocytic vesicle lumen]
Catalysed by: Homologues of SLC11A1 [late endosome membrane], metal cation:proton antiporter activity
Where:
  Divalent metals transported by NRAMP1 = any of Zn2+, Fe2+, Mn2+
  Homologues of SLC11A1 = any of smf-2, smf-1, smf-3
PMID: 7980580, 8537108, 11237855
Follows, from another pathway: SLC39A1-4 transports Zn2+ from extracellular region to cytosol (in Zinc influx into cells by the SLC39 gene family); ZIP6 and ZIP14 mediate zinc influx into cells (in Zinc influx into cells by the SLC39 gene family); ZIP7 mediates zinc efflux from the endoplasmic reticulum (in Zinc influx into cells by the SLC39 gene family); ZIP8 mediates zinc influx into cells (in Zinc influx into cells by the SLC39 gene family); SLC11A2 cotransports Fe2+, H+ from extracellular region to cytosol (in Metal ion SLC transporters)

Participating genes (3): smf-1, smf-2, smf-3